# congenital myopathy 21

Organism: Mus musculus
Source: Rat Genome Database disease ontology annotations
Evidence codes: ISO sequence orthology

A congenital myopathy that is characterized by diaphragmatic weakness and spinal rigidity and that has material basis in homozygous mutation in the DNAJB4 gene on chromosome 1p31.

Genes annotated directly (1):
- Dnajb4 (DnaJ heat shock protein family (Hsp40) member B4): ISO from ClinVar; ISO from OMIM

Identifier: DOID:0081353
Synonyms: CMYO21; CMYP21; congenital myopathy 21 with early respiratory failure
Parent terms: is a autosomal recessive disease; is a congenital myopathy; is a respiratory failure
